Organism: Spirodela polyrhiza
Source: MapMan bin assignment (PLAZA 5.0)

Genes assigned to this bin (1):
- Spipo2G0033600

MapMan bin: RNA biosynthesis > RNA polymerase I-dependent transcription > TFIf basal transcription factor heterodimer > large subunit
Identifier: 15.2.5.2
Parent bin: RNA biosynthesis > RNA polymerase I-dependent transcription > TFIf basal transcription factor heterodimer
